# Redox homeostasis > enzymatic reactive oxygen scavenging > superoxide dismutase activities > manganese superoxide dismutase (MSD)

Organism: Solanum lycopersicum
Source: MapMan bin assignment (PLAZA 5.0)

Genes assigned to this bin (1):
- LOC101256386 (Mn-superoxide dismutase)

Identifier: 10.2.1.2
Parent bin: Redox homeostasis > enzymatic reactive oxygen scavenging > superoxide dismutase activities
